NADH dehydrogenase in Grimontia hollisae FDAARGOS 111

Genome GCF_001558255.2 (Gammaproteobacteria); 4 of 15 orthologous groups present.

- NuoG, NADH dehydrogenase/NADH:ubiquinone oxidoreductase 75 kD subunit (chain G) (COG1034; EC 7.1.1.2): AL542_RS17065 (WP_005505387.1, 233 aa)
- NuoI, Formate hydrogenlyase subunit 6/NADH:ubiquinone oxidoreductase 23 kD subunit (chain I) (COG1143; EC 7.1.1.2): AL542_RS04325 (WP_040529303.1, 560 aa)
- NuoF, NADH:ubiquinone oxidoreductase, NADH-binding 51 kD subunit (chain F) (COG1894; EC 7.1.1.2): AL542_RS00700 (WP_005504428.1, 530 aa), AL542_RS17060 (WP_005505385.1, 609 aa)
- NuoE, NADH:ubiquinone oxidoreductase 24 kD subunit (chain E) (COG1905; EC 7.1.1.2): AL542_RS00695 (WP_005504429.1, 171 aa), AL542_RS17060 (WP_005505385.1, 609 aa)
Not found in this genome: NuoB (COG0377), NuoD (COG0649), NuoK (COG0713), NuoA (COG0838), NuoJ (COG0839), NuoC (COG0852), NuoH (COG1005), NuoN (COG1007), NuoM (COG1008), NuoL (COG1009), NDUFA12 (COG3761)
